One subsystem of AGORA2 Pseudomonas fluorescens Pf 5, a genome-scale metabolic model of Pseudomonas fluorescens Pf 5, version 2.01: 15 reactions and 38 genes.
Reactions are grouped by the subsystem they have in other AGORA2 strains.

1. aldehyde dehydrogenase (aminoacetaldehyde, nad[c]), EC 1.2.1.3
   Aminoacetaldehyde + H2O + NAD+ <-> Glycine + 2 H+ + NADH  (cytoplasm)
   Genes: PFL_RS30650 or PFL_RS14730 or PFL_RS20960 or PFL_RS29725 or PFL_RS19355 or PFL_RS17800 or PFL_RS27730 or PFL_RS11820 or PFL_RS11225 or PFL_RS18420
   MetaNetX MNXR27865

2. Acetyl-CoA:carbon-dioxide ligase (ADP-forming), EC 6.4.1.2
   Acetyl-CoA + Carboxybiotin-carboxyl-carrier protein -> Holocarboxylase (biotin covalent bound to Lys residue of apoC) + Malonyl-CoA  (cytoplasm)
   Genes: PFL_RS06040 and PFL_RS10450
   MetaNetX MNXR48676

3. 2-Oxogluterate synthase, EC 1.2.4.2, 1.8.1.4, 2.3.1.61
   CO2 + NADH + Succinyl-CoA -> 2-Oxoglutarate + CoA + NAD+  (cytoplasm)
   Genes: PFL_RS08655 or PFL_RS01380 or PFL_RS08665 or PFL_RS08660
   MetaNetX MNXR595

4. alcohol dehydrogenase (glycerol), EC 1.1.1.1
   D-Glyceraldehyde + H+ + NADH <-> Glycerol + NAD+  (cytoplasm)
   Genes: PFL_RS20655 or PFL_RS14735 or PFL_RS09140 or PFL_RS07075 or PFL_RS12210 or PFL_RS28555 or PFL_RS11235 or PFL_RS28565 or PFL_RS17585
   MetaNetX MNXR68334

5. Lactaldehyde Dehydrogenase, EC 1.2.1.22
   H2O + (S)-lactaldehyde + NAD+ -> 2 H+ + L-lactate + NADH  (cytoplasm)
   Genes: PFL_RS03020 or PFL_RS04070
   Rhea 14280; KEGG R01446; MetaNetX MNXR101018

6. Malic Enzyme (NADP), EC 1.1.1.40
   L-malate + NADP+ -> CO2 + NADPH + Pyruvate  (cytoplasm)
   Genes: PFL_RS02255
   Rhea 18256; KEGG R00216; MetaNetX MNXR101443

7. D-Lactate Dehydrogenase, EC 1.1.1.28
   D-lactate + NAD+ <-> H+ + NADH + Pyruvate  (cytoplasm)
   Genes: PFL_RS22590
   Rhea 16372; KEGG R00704; MetaNetX MNXR101037

8. pyruvate oxidase, EC 1.2.2.2
   H2O + Pyruvate + Ubiquinone-8 -> Acetate + CO2 + Ubiquinol-8  (cytoplasm)
   Genes: PFL_RS18190
   MetaNetX MNXR55841

9. Methylglyoxal Synthase, EC 4.2.3.3
   Dihydroxyacetone phosphate -> methylglyoxal + phosphate  (cytoplasm)
   Genes: PFL_RS23440
   Rhea 17940; KEGG R01016; MetaNetX MNXR101551

10. Lactoylglutathione Lyase, EC 4.4.1.5
   Reduced glutathione + methylglyoxal -> (R)-S-lactoylglutathionate(1-)  (cytoplasm)
   Genes: PFL_RS17240 or PFL_RS17125 or PFL_RS05230
   Rhea 19072; KEGG R02530; MetaNetX MNXR100355

11. Hydroxyacylglutathione Hydrolase, EC 3.1.2.6
   H2O + (R)-S-lactoylglutathionate(1-) -> Reduced glutathione + H+ + D-lactate  (cytoplasm)
   Genes: PFL_RS27785 or PFL_RS16650
   Rhea 25248; KEGG R01736; MetaNetX MNXR100353

12. D-Lactate dehydrogenase irreversible, EC 1.1.2.4, 1.1.2.5
   2 Ferricytochrome c + D-lactate -> 2 Ferrocytochrome C + 2 H+ + Pyruvate  (cytoplasm)
   Genes: PFL_RS22590
   MetaNetX MNXR68632

13. D-lactate dehydrogenase, EC 1.1.2.4
   D-lactate + Ubiquinone-8 -> Pyruvate + Ubiquinol-8  (cytoplasm)
   Genes: PFL_RS22590
   MetaNetX MNXR69308

14. phosphoenolpyruvate carboxylase, reversible, EC 4.1.1.31
   H+ + Oxaloacetate + phosphate <-> CO2 + H2O + Phosphoenolpyruvate  (cytoplasm)
   Genes: PFL_RS05815
   MetaNetX MNXR4381

15. phosphotransacetylase, EC 2.3.1.8
   Acetyl-CoA + phosphate <-> Acetyl phosphate + CoA  (cytoplasm)
   Genes: PFL_RS04765
   MetaNetX MNXR4502

Genes: PFL_RS30650, PFL_RS14730, PFL_RS20960, PFL_RS29725, PFL_RS19355, PFL_RS17800, PFL_RS27730, PFL_RS11820, PFL_RS11225, PFL_RS18420, PFL_RS06040, PFL_RS10450, PFL_RS08655, PFL_RS01380, PFL_RS08665, PFL_RS08660, PFL_RS20655, PFL_RS14735, PFL_RS09140, PFL_RS07075, PFL_RS12210, PFL_RS28555, PFL_RS11235, PFL_RS28565, PFL_RS17585, PFL_RS22590, PFL_RS27785, PFL_RS16650, PFL_RS03020, PFL_RS04070, PFL_RS17240, PFL_RS17125, PFL_RS05230, PFL_RS02255, PFL_RS23440, PFL_RS18190, PFL_RS05815, PFL_RS04765

Subsystem: Pyruvate metabolism